AMP biosynthesis via de novo pathway in Neptunomonas japonica JAMM 1380

Class: Purine metabolism. Proteins placed by automatic annotation (unreviewed entries).

Sub-pathway: AMP from IMP
Step 1 of 2: adenylosuccinate synthase (EC 6.3.4.4). Genes: purA (NEJAP_3047, A0A7R6PMM7)
  IMP + L-aspartate + GTP = N(6)-(1,2-dicarboxyethyl)-AMP + GDP + phosphate + 2 H(+) [RHEA:15753]
Step 2 of 2: adenylosuccinate lyase (EC 4.3.2.2). Genes: purB (NEJAP_2038, A0A7R6SWR5)
  (2S)-2-[5-amino-1-(5-phospho-beta-D-ribosyl)imidazole-4-carboxamido]succinate = 5-amino-1-(5-phospho-beta-D-ribosyl)imidazole-4-carboxamide + fumarate [RHEA:23920]
  N(6)-(1,2-dicarboxyethyl)-AMP = fumarate + AMP [RHEA:16853]
